Glycolysis / Gluconeogenesis - Solitalea canadensis
KEGG pathway scn00010
Organism: Solitalea canadensis (Prokaryotes > Bacteria > Bacteroidota > Solitalea)
Derived from the reference map by orthology, which does not show that the pathway is active here.
Class: Metabolism > Carbohydrate metabolism

Gluconeogenesis, oxaloacetate => fructose-6P (module M00003, complete in this genome)
1) Oxaloacetate => Phosphoenolpyruvate. GTP + Oxaloacetate <=> GDP + Phosphoenolpyruvate + CO2 (R00431, EC 4.1.1.32). Catalysed by phosphoenolpyruvate carboxykinase (GTP): Solca_2779. Alternatively: ITP + Oxaloacetate <=> IDP + Phosphoenolpyruvate + CO2 (R00726, EC 4.1.1.32). Catalysed by phosphoenolpyruvate carboxykinase (GTP): Solca_2779. Alternatively: ATP + Oxaloacetate <=> ADP + Phosphoenolpyruvate + CO2 (R00341, EC 4.1.1.49). Catalysed by phosphoenolpyruvate carboxykinase (ATP): Solca_3749.
2) Phosphoenolpyruvate <=> 2-Phospho-D-glycerate. 2-Phospho-D-glycerate <=> Phosphoenolpyruvate + H2O (R00658, EC 4.2.1.11). Catalysed by enolase 1/2/3: Solca_0295.
3) 2-Phospho-D-glycerate <=> 3-Phospho-D-glycerate (R01518, EC 5.4.2.12). Catalysed by 2,3-bisphosphoglycerate-independent phosphoglycerate mutase: Solca_2457.
4) 3-Phospho-D-glycerate <=> 3-Phospho-D-glyceroyl phosphate. ATP + 3-Phospho-D-glycerate <=> ADP + 3-Phospho-D-glyceroyl phosphate (R01512, EC 2.7.2.3). Catalysed by phosphoglycerate kinase: Solca_2749.
5) 3-Phospho-D-glyceroyl phosphate <=> D-Glyceraldehyde 3-phosphate. D-Glyceraldehyde 3-phosphate + Orthophosphate + NAD+ <=> 3-Phospho-D-glyceroyl phosphate + NADH + H+ (R01061, EC 1.2.1.12). Catalysed by glyceraldehyde 3-phosphate dehydrogenase (phosphorylating): Solca_0476, Solca_1306, Solca_2750.
6) D-Glyceraldehyde 3-phosphate <=> Glycerone phosphate (R01015, EC 5.3.1.1). Catalysed by triosephosphate isomerase (TIM): Solca_0787.
7) Glycerone phosphate + D-Glyceraldehyde 3-phosphate <=> D-Fructose 1,6-bisphosphate. D-Fructose 1,6-bisphosphate <=> Glycerone phosphate + D-Glyceraldehyde 3-phosphate (R01068, EC 4.1.2.13). Catalysed by fructose-bisphosphate aldolase, class II: Solca_2325; fructose-bisphosphate aldolase, class I: Solca_2311.
8) D-Fructose 1,6-bisphosphate => D-Fructose 6-phosphate. D-Fructose 1,6-bisphosphate + H2O <=> D-Fructose 6-phosphate + Orthophosphate (R00762, EC 3.1.3.11). Catalysed by fructose-1,6-bisphosphatase I: Solca_1338.

Glycolysis (Embden-Meyerhof pathway), glucose => pyruvate (module M00001, complete in this genome)
1) alpha-D-Glucose => alpha-D-Glucose 6-phosphate. ATP + alpha-D-Glucose <=> ADP + alpha-D-Glucose 6-phosphate (R01786, EC 2.7.1.2). Catalysed by glucokinase: Solca_3284.
2) alpha-D-Glucose 6-phosphate <=> D-Fructose 6-phosphate (R13199, EC 5.3.1.9). Catalysed by glucose-6-phosphate isomerase: Solca_3039; glucose/mannose-6-phosphate isomerase: Solca_4301.
3) D-Fructose 6-phosphate => D-Fructose 1,6-bisphosphate. ATP + D-Fructose 6-phosphate <=> ADP + D-Fructose 1,6-bisphosphate (R00756, EC 2.7.1.11). Catalysed by 6-phosphofructokinase 1: Solca_0477, Solca_4106; 6-phosphofructokinase 2: Solca_1462.
4) D-Fructose 1,6-bisphosphate <=> Glycerone phosphate + D-Glyceraldehyde 3-phosphate. Reaction R01068 (Solca_2325, Solca_2311), as in step 7 of module M00003.
5) Glycerone phosphate <=> D-Glyceraldehyde 3-phosphate. Reaction R01015 (Solca_0787), as in step 6 of module M00003.
6) D-Glyceraldehyde 3-phosphate <=> 3-Phospho-D-glyceroyl phosphate. Reaction R01061 (Solca_0476, Solca_1306, Solca_2750), as in step 5 of module M00003.
7) 3-Phospho-D-glyceroyl phosphate <=> 3-Phospho-D-glycerate. Reaction R01512 (Solca_2749), as in step 4 of module M00003.
8) 3-Phospho-D-glycerate <=> 2-Phospho-D-glycerate. Reaction R01518 (Solca_2457), as in step 3 of module M00003.
9) 2-Phospho-D-glycerate <=> Phosphoenolpyruvate. Reaction R00658 (Solca_0295), as in step 2 of module M00003.
10) Phosphoenolpyruvate => Pyruvate. ATP + Pyruvate <=> ADP + Phosphoenolpyruvate (R00200, EC 2.7.1.40). Catalysed by pyruvate kinase: Solca_3406.

Pyruvate oxidation, pyruvate => acetyl-CoA (module M00307, complete in this genome)
1) Pyruvate + Thiamin diphosphate => 2-(alpha-Hydroxyethyl)thiamine diphosphate. Pyruvate + Thiamin diphosphate <=> 2-(alpha-Hydroxyethyl)thiamine diphosphate + CO2 (R00014, EC 1.2.4.1). Catalysed by pyruvate dehydrogenase E1 component subunit alpha: Solca_4218; pyruvate dehydrogenase E1 component subunit beta: Solca_3427.
2) 2-(alpha-Hydroxyethyl)thiamine diphosphate + Enzyme N6-(lipoyl)lysine <=> [Dihydrolipoyllysine-residue acetyltransferase] S-acetyldihydrolipoyllysine + Thiamin diphosphate (R03270, EC 1.2.4.1). Catalysed by pyruvate dehydrogenase E1 component subunit alpha: Solca_4218; pyruvate dehydrogenase E1 component subunit beta: Solca_3427.
3) [Dihydrolipoyllysine-residue acetyltransferase] S-acetyldihydrolipoyllysine <=> Acetyl-CoA + Enzyme N6-(dihydrolipoyl)lysine. Acetyl-CoA + Enzyme N6-(dihydrolipoyl)lysine <=> CoA + [Dihydrolipoyllysine-residue acetyltransferase] S-acetyldihydrolipoyllysine (R02569, EC 2.3.1.12). Catalysed by pyruvate dehydrogenase E2 component (dihydrolipoyllysine-residue acetyltransferase): Solca_4219.
* Alternative to steps 1-3: Pyruvate => Acetyl-CoA. Pyruvate + CoA + NAD+ <=> Acetyl-CoA + CO2 + NADH + H+ (R00209, EC 1.2.1.104). Catalysed by pyruvate dehydrogenase E1 component subunit alpha: Solca_4218; pyruvate dehydrogenase E1 component subunit beta: Solca_3427; dihydrolipoyl dehydrogenase: Solca_1309, Solca_2674, Solca_3096; pyruvate dehydrogenase E2 component (dihydrolipoyllysine-residue acetyltransferase): Solca_4219.
4) Enzyme N6-(dihydrolipoyl)lysine <=> Enzyme N6-(lipoyl)lysine. Enzyme N6-(dihydrolipoyl)lysine + NAD+ <=> Enzyme N6-(lipoyl)lysine + NADH + H+ (R07618, EC 1.8.1.4). Catalysed by dihydrolipoyl dehydrogenase: Solca_1309, Solca_2674, Solca_3096.

Further reactions
* alpha-D-Glucose <=> beta-D-Glucose (R01602, EC 5.1.3.3). Catalysed by aldose 1-epimerase: Solca_4152.
* beta-D-Glucose => beta-D-Glucose 6-phosphate. ATP + beta-D-Glucose <=> ADP + beta-D-Glucose 6-phosphate (R01600, EC 2.7.1.2). Catalysed by glucokinase: Solca_3284.
* alpha-D-Glucose 6-phosphate <=> beta-D-Glucose 6-phosphate (R02739, EC 5.3.1.9). Catalysed by glucose-6-phosphate isomerase: Solca_3039; glucose/mannose-6-phosphate isomerase: Solca_4301.
* alpha-D-Glucose 6-phosphate <=> beta-D-Fructose 6-phosphate (R02740, EC 5.3.1.9). Catalysed by glucose-6-phosphate isomerase: Solca_3039; glucose/mannose-6-phosphate isomerase: Solca_4301.
* Pyruvate <=> Phosphoenolpyruvate. ATP + Pyruvate + H2O <=> AMP + Phosphoenolpyruvate + Orthophosphate (R00199, EC 2.7.9.2). Catalysed by pyruvate, water dikinase: Solca_1467.
* Acetate => Acetyl-CoA. ATP + Acetate + CoA <=> AMP + Diphosphate + Acetyl-CoA (R00235, EC 6.2.1.1). Catalysed by acetyl-CoA synthetase: Solca_2874.
* Acetaldehyde <=> Acetate. Acetaldehyde + NAD+ + H2O <=> Acetate + NADH + H+ (R00710, EC 1.2.1.3). Catalysed by aldehyde dehydrogenase (NAD+): Solca_0540.
* Ethanol <=> Acetaldehyde. Ethanol + NADP+ <=> Acetaldehyde + NADPH + H+ (R00746, EC 1.1.1.2). Catalysed by alcohol dehydrogenase (NADP+): Solca_3678, Solca_3995.
* D-Glucose 1-phosphate => alpha-D-Glucose. D-Glucose 1-phosphate + H2O <=> alpha-D-Glucose + Orthophosphate (R00947, EC 3.1.3.10). Catalysed by glucose-1-phosphatase: Solca_0739.

Modules complete in this genome
* Glycolysis, core module involving three-carbon compounds (M00002)
* Gluconeogenesis, oxaloacetate => fructose-6P (M00003)
* Glycolysis (Embden-Meyerhof pathway), glucose => pyruvate (M00001)
* Pyruvate oxidation, pyruvate => acetyl-CoA (M00307)
